# Benzoate degradation - Saccharolobus caldissimus
KEGG pathway scas00362
Organism: Saccharolobus caldissimus (Prokaryotes > Archaea > Thermoproteota > Saccharolobus)
The steps and any description are KEGG's general ones. This genome's genes are matched to them by orthology.
Only part of this genome's gene assignments is listed here.
Class: Metabolism > Xenobiotics biodegradation and metabolism

## Reactions
  Cyclohexane-1-carboxylate => trans-4-Hydroxycyclohexanecarboxylate. Cyclohexane-1-carboxylate + 2 Reduced ferredoxin + Oxygen + 2 H+ <=> trans-4-Hydroxycyclohexanecarboxylate + 2 Oxidized ferredoxin + H2O (R13327, EC 1.14.15.40). Catalysed by 3-phenylpropionate/trans-cinnamate dioxygenase ferredoxin reductase component: SACC_14700.
  2-Hydroxy-2,4-pentadienoate => 4-Hydroxy-2-oxopentanoate. 2-Hydroxy-2,4-pentadienoate + H2O <=> 4-Hydroxy-2-oxopentanoate (R02601, EC 4.2.1.80). Catalysed by 2-keto-4-pentenoate hydratase: SACC_22650.
  2-Maleylacetate => 3-Oxoadipate. 3-Oxoadipate + NAD+ <=> 2-Maleylacetate + NADH + H+ (R02988, EC 1.3.1.32). Catalysed by maleylacetate reductase: SACC_17850.
  3-Oxoadipyl-CoA => Succinyl-CoA + Acetyl-CoA. Succinyl-CoA + Acetyl-CoA <=> CoA + 3-Oxoadipyl-CoA (R00829, EC 2.3.1.16). Catalysed by acetyl-CoA acyltransferase: SACC_04340, SACC_17800, SACC_23970.
  2-Maleylacetate => 3-Oxoadipate. 3-Oxoadipate + NADP+ <=> 2-Maleylacetate + NADPH + H+ (R02989, EC 1.3.1.32). Catalysed by maleylacetate reductase: SACC_17850.
  2-Carboxy-2,5-dihydro-5-oxofuran-2-acetate <=> 2-Oxo-2,3-dihydrofuran-5-acetate. 2-Carboxy-2,5-dihydro-5-oxofuran-2-acetate <=> 2-Oxo-2,3-dihydrofuran-5-acetate + CO2 (R03470, EC 4.1.1.44). Catalysed by 4-carboxymuconolactone decarboxylase: pcaC (SACC_16410).
  3-Oxopimeloyl-CoA => Glutaryl-CoA. 3-Oxopimeloyl-CoA + CoA <=> Glutaryl-CoA + Acetyl-CoA (R05586, EC 2.3.1.16). Catalysed by acetyl-CoA acyltransferase: SACC_04340, SACC_17800, SACC_23970.
  Crotonoyl-CoA => (S)-3-Hydroxybutanoyl-CoA. (S)-3-Hydroxybutanoyl-CoA <=> Crotonoyl-CoA + H2O (R03026, EC 4.2.1.17). Catalysed by enoyl-CoA hydratase: SACC_22900.
  (S)-3-Hydroxybutanoyl-CoA => Acetoacetyl-CoA. (S)-3-Hydroxybutanoyl-CoA + NADP+ <=> Acetoacetyl-CoA + NADPH + H+ (R01976, EC 1.1.1.157). Catalysed by 3-hydroxybutyryl-CoA dehydrogenase: SACC_14080, SACC_27160, SACC_29430, SACC_30500.
  Acetoacetyl-CoA => Acetyl-CoA. 2 Acetyl-CoA <=> CoA + Acetoacetyl-CoA (R00238, EC 2.3.1.16, 2.3.1.9). Catalysed by acetyl-CoA C-acetyltransferase: SACC_13330, SACC_13340, SACC_14420, SACC_19140, SACC_22910, SACC_29410; acetyl-CoA acyltransferase: SACC_04340, SACC_17800, SACC_23970.
